# Protein translocation > nucleus > nucleocytoplasmic transport > nuclear pore complex (NPC) > central subcomplex

Organism: Salvia bowleyana
Source: MapMan bin assignment (PLAZA 5.0)

Protein translocation > nucleus > nucleocytoplasmic transport > nuclear pore complex (NPC) > central subcomplex > nucleoporin (NUP62) (1):
SalBow5G1215

Protein translocation > nucleus > nucleocytoplasmic transport > nuclear pore complex (NPC) > central subcomplex > nucleoporin (NUP58) (1):
SalBow1G5517

Protein translocation > nucleus > nucleocytoplasmic transport > nuclear pore complex (NPC) > central subcomplex > nucleoporin (NUP54) (1):
SalBow2G2019

Protein translocation > nucleus > nucleocytoplasmic transport > nuclear pore complex (NPC) > central subcomplex > nucleoporin (NUP35) (2):
- SalBow2G1418
- SalBow1G2757

Identifier: 23.5.1.1.6
Parent bin: Protein translocation > nucleus > nucleocytoplasmic transport > nuclear pore complex (NPC)
Child terms with annotated genes: Protein translocation > nucleus > nucleocytoplasmic transport > nuclear pore complex (NPC) > central subcomplex > nucleoporin (NUP62) (1); Protein translocation > nucleus > nucleocytoplasmic transport > nuclear pore complex (NPC) > central subcomplex > nucleoporin (NUP58) (1); Protein translocation > nucleus > nucleocytoplasmic transport > nuclear pore complex (NPC) > central subcomplex > nucleoporin (NUP54) (1); Protein translocation > nucleus > nucleocytoplasmic transport > nuclear pore complex (NPC) > central subcomplex > nucleoporin (NUP35) (2)
